AMP biosynthesis via salvage pathway in Trueperella bialowiezensis

Class: Purine metabolism. Proteins placed by automatic annotation (unreviewed entries).

Sub-pathway: AMP from ADP
Step 1 of 1: adenylate kinase (EC 2.7.4.3). Genes: adk (NCTC13354_00523, A0A448PD29)
  AMP + ATP = 2 ADP [RHEA:12973]

Sub-pathway: AMP from adenine
Step 1 of 1: adenine phosphoribosyltransferase (EC 2.4.2.7). Genes: apt (NCTC13354_00155, A0A3S4Z434)
  AMP + diphosphate = 5-phospho-alpha-D-ribose 1-diphosphate + adenine [RHEA:16609]
